# O-Antigen nucleotide sugar biosynthesis - Allobosea vestrisii
KEGG pathway bves00541
Organism: Allobosea vestrisii (Prokaryotes > Bacteria > Alphaproteobacteria > Allobosea)
The steps and any description are KEGG's general ones. This genome's genes are matched to them by orthology.
Class: Metabolism > Glycan biosynthesis and metabolism

## dTDP-L-Rha biosynthesis, Glc-1P => dTDP-L-Rha (module M00793, complete in this genome)
1) D-Glucose 1-phosphate => dTDP-glucose. dTTP + D-Glucose 1-phosphate <=> Diphosphate + dTDP-glucose (R02328, EC 2.7.7.24). Catalysed by glucose-1-phosphate thymidylyltransferase: rfbA (QO058_07725).
2) dTDP-glucose => dTDP-4-oxo-6-deoxy-D-glucose. dTDP-glucose <=> dTDP-4-oxo-6-deoxy-D-glucose + H2O (R06513, EC 4.2.1.46). Catalysed by dTDP-glucose 4,6-dehydratase: rfbB (QO058_17885).
3) dTDP-4-oxo-6-deoxy-D-glucose <=> dTDP-4-dehydro-beta-L-rhamnose (R06514, EC 5.1.3.13). Catalysed by dTDP-4-dehydrorhamnose 3,5-epimerase: rfbC (QO058_17890).
4) dTDP-4-dehydro-beta-L-rhamnose => dTDP-L-rhamnose. dTDP-L-rhamnose + NADP+ <=> dTDP-4-dehydro-beta-L-rhamnose + NADPH + H+ (R02777, EC 1.1.1.133). Catalysed by dTDP-4-dehydrorhamnose reductase: rfbD (QO058_07720).

## UDP-ManNAc3NAcA biosynthesis, UDP-GlcNAc => UDP-ManNAc3NAcA (module M01035, partly present)
1) UDP-N-acetyl-alpha-D-glucosamine => UDP-N-acetyl-2-amino-2-deoxy-D-glucuronate. UDP-N-acetyl-alpha-D-glucosamine + 2 NAD+ + H2O <=> UDP-N-acetyl-2-amino-2-deoxy-D-glucuronate + 2 NADH + 2 H+ (R00421, EC 1.1.1.136). Catalysed by UDP-N-acetyl-D-glucosamine dehydrogenase: QO058_11150.
2) UDP-N-acetyl-2-amino-2-deoxy-D-glucuronate => UDP-2-acetamido-2-deoxy-alpha-D-ribo-hex-3-uluronate. UDP-N-acetyl-2-amino-2-deoxy-D-glucuronate + NAD+ <=> UDP-2-acetamido-2-deoxy-alpha-D-ribo-hex-3-uluronate + NADH + H+ (R10140, EC 1.1.1.335). Catalysed by UDP-N-acetyl-2-amino-2-deoxyglucuronate dehydrogenase: QO058_11155.
3) UDP-2-acetamido-2-deoxy-alpha-D-ribo-hex-3-uluronate => UDP-2-acetamido-3-amino-2,3-dideoxy-alpha-D-glucuronate. Reaction R10141. No gene is listed for this step.
4) UDP-2-acetamido-3-amino-2,3-dideoxy-alpha-D-glucuronate => UDP-2,3-diacetamido-2,3-dideoxy-alpha-D-glucuronate. Acetyl-CoA + UDP-2-acetamido-3-amino-2,3-dideoxy-alpha-D-glucuronate <=> CoA + UDP-2,3-diacetamido-2,3-dideoxy-alpha-D-glucuronate (R10100, EC 2.3.1.201). Catalysed by UDP-2-acetamido-3-amino-2,3-dideoxy-glucuronate N-acetyltransferase: QO058_11160.
5) UDP-2,3-diacetamido-2,3-dideoxy-alpha-D-glucuronate => UDP-2,3-diacetamido-2,3-dideoxy-alpha-D-mannuronate. Reaction R09600. No gene is listed for this step.

## Further reactions
* UDP-glucose => UDP-glucuronate. UDP-glucose + H2O + 2 NAD+ <=> UDP-glucuronate + 2 NADH + 2 H+ (R00286, EC 1.1.1.22). Catalysed by UDPglucose 6-dehydrogenase: QO058_24695.
* D-Mannose 1-phosphate <=> GDP-mannose. GTP + D-Mannose 1-phosphate <=> Diphosphate + GDP-mannose (R00885, EC 2.7.7.13). Catalysed by mannose-1-phosphate guanylyltransferase / mannose-6-phosphate isomerase: QO058_06205.
* D-Glucose 1-phosphate <=> UDP-glucose. UTP + D-Glucose 1-phosphate <=> Diphosphate + UDP-glucose (R00289, EC 2.7.7.9). Catalysed by UTP--glucose-1-phosphate uridylyltransferase: QO058_15160.
* UDP-2,3-diacetamido-2,3-dideoxy-alpha-D-mannuronate <=> UDP-2,3-dideoxy-2-acetamido-3-acetamidino-alpha-D-mannuronic acid (R12586). Catalysed by aminotransferase: QO058_11245.
* N-Acetyl-alpha-D-glucosamine 1-phosphate => UDP-N-acetyl-alpha-D-glucosamine. UTP + N-Acetyl-alpha-D-glucosamine 1-phosphate <=> Diphosphate + UDP-N-acetyl-alpha-D-glucosamine (R00416, EC 2.7.7.23). Catalysed by bifunctional UDP-N-acetylglucosamine pyrophosphorylase / glucosamine-1-phosphate N-acetyltransferase: glmU (QO058_01715).

## Other genes on the map
* galE (QO058_15165): UDP-glucose 4-epimerase GalE [K01784; EC 5.1.3.2]
* QO058_06195: NAD-dependent epimerase [K08679; EC 5.1.3.6]
* QO058_10050: class I mannose-6-phosphate isomerase [K01809; EC 5.3.1.8]

## Modules complete in this genome
* dTDP-L-Rha biosynthesis, Glc-1P => dTDP-L-Rha (M00793)
